A KEGG organism pathway
Organism: Saccharopolyspora sp. ASAGF58 (Prokaryotes > Bacteria > Actinomycetota > Saccharopolyspora)
Derived from the reference map by orthology, which does not show that the pathway is active here.

## Reactions
- 1-Acyl-sn-glycerol 3-phosphate => Phosphatidate. Phosphatidate + CoA <=> 1-Acyl-sn-glycerol 3-phosphate + Acyl-CoA (R02241, EC 2.3.1.51). Catalysed by 1-acyl-sn-glycerol-3-phosphate acyltransferase: FDZ84_01225, FDZ84_20915, FDZ84_21335.
- 1,2-Diacyl-sn-glycerol => Triacylglycerol. Triacylglycerol + CoA <=> 1,2-Diacyl-sn-glycerol + Acyl-CoA (R02251, EC 2.3.1.20). Catalysed by wax synthase / diacylglycerol O-acyltransferase: FDZ84_07070, FDZ84_36175.
- 1-Acylglycerol => Glycerol. 1-Acylglycerol + H2O <=> Glycerol + Fatty acid (R01351, EC 3.1.1.23). Catalysed by acylglycerol lipase: FDZ84_00530.
- UDP-glucose => UDP-6-sulfoquinovose. UDP-glucose + Sulfite <=> UDP-6-sulfoquinovose + H2O (R05775, EC 3.13.1.1). Catalysed by UDP-sulfoquinovose synthase: FDZ84_03715.
- sn-Glycerol 3-phosphate => Glycerol. sn-Glycerol 3-phosphate + H2O <=> Glycerol + Orthophosphate (R00841, EC 3.1.3.21). Catalysed by glycerol-1-phosphatase: FDZ84_01325.
- Glycerol => sn-Glycerol 3-phosphate. ATP + Glycerol <=> ADP + sn-Glycerol 3-phosphate (R00847, EC 2.7.1.30). Catalysed by glycerol kinase: glpK (FDZ84_07490), FDZ84_30720.
- Digalactosyl-diacylglycerol => 1,2-Diacyl-3-beta-D-galactosyl-sn-glycerol. Digalactosyl-diacylglycerol + H2O <=> 1,2-Diacyl-3-beta-D-galactosyl-sn-glycerol + D-Galactose (R04470, EC 3.2.1.22). Catalysed by alpha-galactosidase: FDZ84_28795.
- Glycerone => Glycerone phosphate. Phosphoenolpyruvate + Glycerone <=> Pyruvate + Glycerone phosphate (R01012, EC 2.7.1.121). Catalysed by phosphoenolpyruvate---glycerone phosphotransferase subunit DhaK: dhaK (FDZ84_06225); phosphoenolpyruvate---glycerone phosphotransferase subunit DhaL: dhaL (FDZ84_06220); phosphoenolpyruvate---glycerone phosphotransferase subunit DhaM: FDZ84_06215.
- D-Glyceraldehyde <=> D-Glycerate. D-Glyceraldehyde + NAD+ + H2O <=> D-Glycerate + NADH + H+ (R01752, EC 1.2.1.3). Catalysed by aldehyde dehydrogenase (NAD+): FDZ84_07810, FDZ84_22390, FDZ84_24010, FDZ84_27930.
- D-Glycerate => 2-Phospho-D-glycerate. D-Glycerate + ATP <=> 2-Phospho-D-glycerate + ADP (R08572, EC 2.7.1.165). Catalysed by glycerate 2-kinase: FDZ84_08550.
- Glycerol <=> D-Glyceraldehyde. Glycerol + NADP+ <=> D-Glyceraldehyde + NADPH + H+ (R01041, EC 1.1.1.2). Catalysed by alcohol dehydrogenase (NADP+): FDZ84_25340.

The pathway described above: Glycerolipid metabolism - Saccharopolyspora sp. ASAGF58
KEGG pathway sacg00561
Class: Metabolism > Lipid metabolism
